Organism: Zea mays
Source: MapMan bin assignment (MapMan store resource 537)

Cytosolic pyrophosphatase (7):
- IPP (Soluble inorganic pyrophosphatase)
- LOC100216827 (uncharacterized LOC100216827)
- LOC100272302 (soluble inorganic pyrophosphatase)
- LOC100279533 (uncharacterized LOC100279533)
- LOC100282768 (soluble inorganic pyrophosphatase)
- LOC100284187 (uncharacterized LOC100284187)
- LOC100383920 (Soluble inorganic pyrophosphatase 2)

Plastidial pyrophosphatase (1):
LOC100272927

Proton-translocating pyrophosphatase (7):
LOC100280334, LOC100286099, LOC100382506, LOC101027208, LOC103635138, LOC103654862, LOC542328

MapMan bin: Multi-process regulation > pyrophosphate homeostasis
Identifier: 27.7
Parent bin: Multi-process regulation
Child terms with annotated genes: Multi-process regulation > pyrophosphate homeostasis > cytosolic pyrophosphatase (7); Multi-process regulation > pyrophosphate homeostasis > plastidial pyrophosphatase (1); Multi-process regulation > pyrophosphate homeostasis > proton-translocating pyrophosphatase (VHP1) (7)
